# Propanoate metabolism - Natrinema versiforme
KEGG pathway nvr00640
Organism: Natrinema versiforme (Prokaryotes > Archaea > Methanobacteriota > Natrinema)
Derived from the reference map by orthology, which does not show that the pathway is active here.
Class: Metabolism > Carbohydrate metabolism

## Propanoyl-CoA metabolism, propanoyl-CoA => succinyl-CoA (module M00741, complete in this genome)
Step 1: Propanoyl-CoA => (S)-Methylmalonyl-CoA. ATP + Propanoyl-CoA + HCO3- <=> ADP + Orthophosphate + (S)-Methylmalonyl-CoA (R01859, EC 6.4.1.3). Catalysed by acetyl-CoA/propionyl-CoA/long-chain acyl-CoA carboxylase, biotin carboxylase, biotin carboxyl carrier protein: FEJ81_05755, FEJ81_11560; acetyl-CoA/propionyl-CoA carboxylase carboxyl transferase subunit: FEJ81_11575; acetyl-CoA/propionyl-CoA carboxylase, PccX subunit: FEJ81_11570.
Step 2: (S)-Methylmalonyl-CoA <=> (R)-Methylmalonyl-CoA. (R)-Methylmalonyl-CoA <=> (S)-Methylmalonyl-CoA (R02765, EC 5.1.99.1). Catalysed by methylmalonyl-CoA/ethylmalonyl-CoA epimerase: mce (FEJ81_09320).
Step 3: (R)-Methylmalonyl-CoA <=> Succinyl-CoA (R00833, EC 5.4.99.2). Catalysed by methylmalonyl-CoA mutase, N-terminal domain: FEJ81_09335, FEJ81_12915; methylmalonyl-CoA mutase, C-terminal domain: FEJ81_13240.

## Further reactions
Oxaloacetate + Propanoyl-CoA <=> 2-Methylcitrate. 2-Methylcitrate + CoA <=> Propanoyl-CoA + Oxaloacetate + H2O (R00931, EC 2.3.3.5). Catalysed by 2-methylcitrate synthase: FEJ81_03865.
(Z)-But-2-ene-1,2,3-tricarboxylate <=> (2S,3R)-3-Hydroxybutane-1,2,3-tricarboxylate. (2S,3R)-3-Hydroxybutane-1,2,3-tricarboxylate <=> (Z)-But-2-ene-1,2,3-tricarboxylate + H2O (R04425, EC 4.2.1.99). Catalysed by aconitate hydratase A / 2-methylisocitrate dehydratase: FEJ81_02920, FEJ81_19015, acnA (FEJ81_20085).
Propanoyl-CoA <=> Propionyladenylate. Propionyladenylate + CoA <=> AMP + Propanoyl-CoA (R00926, EC 6.2.1.1). Catalysed by acetyl-CoA synthetase: acs (FEJ81_12365), acs (FEJ81_12375), FEJ81_14280, FEJ81_19265, FEJ81_22560.
Propionyladenylate <=> Propanoate. ATP + Propanoate <=> Diphosphate + Propionyladenylate (R01354, EC 6.2.1.1). Catalysed by acetyl-CoA synthetase: acs, FEJ81_14280, FEJ81_19265, FEJ81_22560.
Propanoate <=> Propanoyl-CoA. ATP + Propanoate + CoA <=> ADP + Orthophosphate + Propanoyl-CoA (R00920, EC 6.2.1.13). Catalysed by acetate---CoA ligase (ADP-forming): FEJ81_11135.
Propanoyl-CoA => 2-Oxobutanoate. 2 Oxidized ferredoxin + 2-Oxobutanoate + CoA <=> 2 Reduced ferredoxin + Propanoyl-CoA + CO2 + 2 H+ (R01199, EC 1.2.7.1). Catalysed by pyruvate ferredoxin oxidoreductase alpha subunit: FEJ81_13640; pyruvate ferredoxin oxidoreductase beta subunit: FEJ81_13635.
Thiamin diphosphate + 2-Oxobutanoate => 2-(alpha-Hydroxypropyl)thiamine diphosphate. 2-Oxobutanoate + Thiamin diphosphate <=> 2-(alpha-Hydroxypropyl)thiamine diphosphate + CO2 (R10996, EC 1.2.4.4). Catalysed by 2-oxoisovalerate dehydrogenase E1 component: pdhA (FEJ81_04080).
2-(alpha-Hydroxypropyl)thiamine diphosphate + Enzyme N6-(lipoyl)lysine <=> Enzyme N6-(S-propyldihydrolipoyl)lysine + Thiamin diphosphate (R10997, EC 1.2.4.4). Catalysed by 2-oxoisovalerate dehydrogenase E1 component: pdhA.
Enzyme N6-(dihydrolipoyl)lysine => Enzyme N6-(lipoyl)lysine. Enzyme N6-(dihydrolipoyl)lysine + NAD+ <=> Enzyme N6-(lipoyl)lysine + NADH + H+ (R07618, EC 1.8.1.4). Catalysed by dihydrolipoyl dehydrogenase: lpdA (FEJ81_01290).
beta-Alanine <=> 3-Oxopropanoate. beta-Alanine + 2-Oxoglutarate <=> 3-Oxopropanoate + L-Glutamate (R00908, EC 2.6.1.19). Catalysed by 4-aminobutyrate aminotransferase: FEJ81_03990, FEJ81_11370; 4-aminobutyrate aminotransferase / (S)-3-amino-2-methylpropionate transaminase / 5-aminovalerate transaminase: FEJ81_05760.
Acetyl-CoA => Malonyl-CoA. ATP + Acetyl-CoA + HCO3- <=> ADP + Orthophosphate + Malonyl-CoA (R00742, EC 6.4.1.2). Catalysed by acetyl-CoA carboxylase biotin carboxyl carrier protein: FEJ81_05745; acetyl-CoA/propionyl-CoA/long-chain acyl-CoA carboxylase, biotin carboxylase, biotin carboxyl carrier protein: FEJ81_05755, FEJ81_11560; acetyl-CoA/propionyl-CoA carboxylase carboxyl transferase subunit: FEJ81_11575; acetyl-CoA/propionyl-CoA carboxylase, PccX subunit: FEJ81_11570.
Succinate <=> Succinyl-CoA. ATP + Succinate + CoA <=> ADP + Orthophosphate + Succinyl-CoA (R00405, EC 6.2.1.5). Catalysed by succinyl-CoA synthetase alpha subunit: sucD (FEJ81_07960); succinyl-CoA synthetase beta subunit: sucC (FEJ81_07955).
Glycerone phosphate => Methylglyoxal. Glycerone phosphate <=> Methylglyoxal + Orthophosphate (R01016, EC 4.2.3.3). Catalysed by methylglyoxal synthase: FEJ81_04365.

## Modules complete in this genome
Propanoyl-CoA metabolism, propanoyl-CoA => succinyl-CoA (M00741)
